Tetrahydrobiopterin metabolism in Ochrobactrum anthropi CTS 325
Subsystem of AGORA2 Ochrobactrum anthropi CTS 325, a genome-scale metabolic model of Ochrobactrum anthropi CTS 325, version 2.01. It holds 3 reactions and 3 genes.
Reactions are grouped by the subsystem they have in other AGORA2 strains.

1. GTP Cyclohydrolase I, EC 3.5.4.16
   GTP + H2O => 7,8-dihydroneopterin 3-triphosphate(4-) + Formate + H+  (cytoplasm)
   Genes: 1151114.3.2741_1.peg
   Rhea 17476; KEGG R00424; MetaNetX MNXR100453

2. 6-Pyruvoyltetrahydropterin Synthase, EC 4.2.3.12
   7,8-dihydroneopterin 3-triphosphate(4-) => 6-pyruvoyl-5,6,7,8-tetrahydropterin + triphosphate(5-)  (cytoplasm)
   Genes: queD [WP_010657519.1]
   Rhea 22051; KEGG R04286; MetaNetX MNXR103331

3. Tetrahydrobiopterin-4A-Carbinolamine Dehydratase
   4a-hydroxytetrahydrobiopterin => 6,7-dihydrobiopterin + H2O  (cytoplasm)
   Genes: Q7K_RS0102185
   MetaNetX MNXR104802